Response to cold temperature

Organism: Prunus avium
Source: Plant Reactome R-PAV-8879007; GO: response to cold (GO:0009409)

Inferred computationally, by protein orthology, from the curated rice pathway; names of forms and residue numbers follow that pathway's proteins.

Part of: Responses to stimuli: abiotic stimuli and stresses

Steps (the source gives no order; links and order are inferred where one step's product is used by another):

Step 1. expression of ICE1 homolog
Outputs: ICE1
Compartment: nucleoplasm
Followed by: step 3, step 2

Step 2. expression of MYB15 homolog
Outputs: LOC110757453
Compartment: nucleoplasm
Inhibited by: ICE1
Followed by: step 3

Step 3. expression of CBF1 homolog
Outputs: CBF1 homolog
Compartment: nucleoplasm
Activators (+): ICE1
Inhibited by: LOC110757453
Where:
  CBF1 homolog = any of Homologues of CBF1 homolog, Homologues of DREB1C, Homologues of DREB1G
  Homologues of CBF1 homolog = any of CBF1 homolog (LOC110747873), CBF1 homolog (LOC110747921)
  Homologues of DREB1C = any of LOC110747873, LOC110747897, LOC110747909, LOC110747921, LOC110747886
  Homologues of DREB1G = any of DREB1G (LOC110747873), DREB1G (LOC110747897), DREB1G (LOC110747909), DREB1G (LOC110747921), DREB1G (LOC110747886)
Followed by: step 6, step 4

Step 4. expression of RAP2-1 homolog
Outputs: LOC110773776
Compartment: nucleoplasm
Activators (+): CBF1 homolog

Step 5. expression of LOS2 homolog
Outputs: LOS2 homolog
Compartment: nucleoplasm
Where:
  LOS2 homolog = any of LOS2 homolog (Pav_sc0001102.1_g1150.1.mk), Pav_sc0001102.1_g1150.1.mk
Followed by: step 6

Step 6. expression of ZAT10 homolog
Outputs: Homologues of ZAT10 homolog
Compartment: nucleoplasm
Inhibited by: CBF1 homolog | LOS2 homolog
Where:
  Homologues of ZAT10 homolog = any of LOC110772620, STZ

Step 7. expression of FR6
Outputs: Pav_sc0001305.1_g260.1.mk
Compartment: nucleoplasm

Members (12): ICE1, LOC110747873, LOC110747886, LOC110747897, LOC110747909, LOC110747921, LOC110757453, LOC110772620, LOC110773776, Pav_sc0001102.1_g1150.1.mk, Pav_sc0001305.1_g260.1.mk, STZ